One subsystem of EMBL GEMs Anaerolinea thermophila UNI 1, a genome-scale metabolic model of Anaerolinea thermophila UNI 1: 9 reactions and 9 genes.
The model file names no subsystems; reactions are grouped by the subsystem or pathway that their identifiers have in BiGG, VMH, KEGG or MetaCyc, so a group may be only a fragment of its pathway.

1. Adenosylhomocysteinase, EC 3.3.1.1
   S-Adenosyl-L-homocysteine + H2O <=> Adenosine + L-Homocysteine  (cytosol)
   Genes: WP_013560023.1

2. Methionine synthase, EC 2.1.1.13
   5-Methyltetrahydrofolate + L-Homocysteine => H+ + L-Methionine + 5,6,7,8-Tetrahydrofolate  (cytosol)
   Genes: WP_013559108.1 or WP_013559618.1 or WP_013559770.1

3. Methionine adenosyltransferase, EC 2.5.1.6
   ATP + H2O + L-Methionine => S-Adenosyl-L-methionine + Phosphate + Diphosphate  (cytosol)
   Genes: WP_013561186.1

4. Methionine g lyase, EC 4.4.1.11
   H2O + L-Methionine => 2-Oxobutanoate + Ammonium + Methanethiol  (cytosol)
   Genes: WP_013561435.1

5. Cystathionine b-lyase, EC 4.4.1.8
   L-Cystathionine + H2O => L-Homocysteine + Ammonium + Pyruvate  (cytosol)
   Genes: WP_013560038.1 or WP_013560152.1

6. Homoserine O trans acetylase, EC 2.3.1.31
   Acetyl-CoA + L-Homoserine <=> CoA + O Acetyl L homoserine  (cytosol)
   Genes: WP_013560152.1 or WP_013560153.1

7. O acetylhomoserine  thiol  lyase, EC 2.5.1.49
   Hydrogen sulfide + O Acetyl L homoserine => Acetate + H+ + L-Homocysteine  (cytosol)
   Genes: WP_013560152.1

8. Homoserine O-succinyltransferase, EC 2.3.1.46
   L-Homoserine + Succinyl-CoA => CoA + O-Succinyl-L-homoserine  (cytosol)
   Genes: WP_013560153.1

9. O-succinylhomoserine lyase (H2S), EC 2.5.1.48
   Hydrogen sulfide + O-Succinyl-L-homoserine => H+ + L-Homocysteine + Succinate  (cytosol)
   Genes: WP_013560152.1

Subsystem: Methionine Metabolism